Protoheme biosynthesis in Sphingopyxis terrae subsp. ummariensis

Class: Porphyrin-containing compound metabolism. Proteins placed by automatic annotation (unreviewed entries).

Sub-pathway: protoheme from protoporphyrin-IX
Step 1 of 1: protoporphyrin ferrochelatase (EC 4.98.1.1); coproporphyrin ferrochelatase (EC 4.99.1.9). Genes: hemH (SAMN06295984_3293, A0A1Y6FUU2)
  heme b + 2 H(+) = protoporphyrin IX + Fe(2+) [RHEA:22584]
  Fe-coproporphyrin III + 2 H(+) = coproporphyrin III + Fe(2+) [RHEA:49572]
